Pantothenate/CoA biosynthesis in Alkalibacter rhizosphaerae ES005

Genome GCF_017352215.1 (Clostridia); 3 of 13 orthologous groups present.

- PanB, Ketopantoate hydroxymethyltransferase (COG0413; EC 2.1.2.11): J0B03_RS05485 (WP_207300847.1, 301 aa), J0B03_RS07475 (WP_207299016.1, 296 aa)
- PanE, Ketopantoate reductase (COG1893; EC 1.1.1.169): J0B03_RS00375 (WP_207299927.1, 306 aa)
- CoaE, Dephospho-CoA kinase (COG0237; EC 2.7.1.24): J0B03_RS09170 (WP_207299314.1, 204 aa)
Not found in this genome: PanD (COG0853), GadA (COG0076), PanC (COG0414), aPPS (COG1701), CoaA (COG1072), PanK (COG5146), PoK (COG1829), CoaBC (COG0452), CoaD (COG0669), CAB4 (COG1019)
